Organism: Sedimenticola selenatireducens. Proteins placed by automatic annotation (unreviewed entries).

Member: long-chain-acyl-CoA dehydrogenase (EC 1.3.8.8); medium-chain acyl-CoA dehydrogenase (EC 1.3.8.7). Genes: FHP88_03000 (A0A557SKJ0)
  a long-chain 2,3-saturated fatty acyl-CoA + oxidized [electron-transfer flavoprotein] + H(+) = a long-chain (2E)-enoyl-CoA + reduced [electron-transfer flavoprotein] [RHEA:17721]
  a medium-chain 2,3-saturated fatty acyl-CoA + oxidized [electron-transfer flavoprotein] + H(+) = a medium-chain (2E)-enoyl-CoA + reduced [electron-transfer flavoprotein] [RHEA:14477]
Member: 3-hydroxyacyl-CoA dehydrogenase (EC 1.1.1.35). Genes: FHP88_18840 (A0A557RSP0)
  a (3S)-3-hydroxyacyl-CoA + NAD(+) = a 3-oxoacyl-CoA + NADH + H(+) [RHEA:22432]

Pathway: fatty acid beta-oxidation (lipid metabolism) in Sedimenticola selenatireducens.
